EMBL GEMs Nocardia vermiculata NBRC 100427: Nucleotide Metabolism
Organism: Nocardia vermiculata NBRC 100427
3 reactions and 3 genes.
The model file names no subsystems; reactions are grouped by the subsystem or pathway that their identifiers have in BiGG, VMH, KEGG or MetaCyc, so a group may be only a fragment of its pathway.

1. Adenylate kinase (Inorganic triphosphate), EC 2.7.4.3
   AMP + Inorganic triphosphate ⇌ ADP + Diphosphate  (cytosol)
   Genes: WP_067879109.1

2. CTP synthase  NH3, EC 6.3.4.2
   ATP + Ammonium + UTP → ADP + CTP + 2 H+ + Phosphate  (cytosol)
   Genes: WP_067879470.1

3. 5-Methylcytosine aminohydrolase, EC 3.5.4.1
   H+ + H2O + 5-Methylcytosine ⇌ Ammonium + Thymine  (cytosol)
   Genes: WP_067870703.1

Genes: WP_067879109.1, WP_067879470.1, WP_067870703.1